# Phosphotransferase system (PTS) - Streptomyces microflavus
KEGG pathway sfi02060
Organism: Streptomyces microflavus (Prokaryotes > Bacteria > Actinomycetota > Streptomyces)
Genes are placed on KEGG's reference pathway by orthology. The organism may not use every step.
Class: Environmental Information Processing > Membrane transport

The phosphoenolpyruvate (PEP)-dependent phosphotransferase system (PTS) is a major mechanism used by bacteria for uptake of carbohydrates, particularly hexoses, hexitols, and disaccharides, where the source of energy is from PEP. The PTS consists of two general components, enzyme I (EI) and histidine phosphocarrier protein (HPr), and of membrane-bound sugar specific permeases (enzymes II). Each enzyme II (EII) complex consists of one or two hydrophobic integral membrane domains (domains C and D) and two hydrophilic domains (domains A and B). EII complexes may exist as distinct proteins or as a single multidomain protein. The PTS catalyzes the uptake of carbohydrates and their conversion into their respective phosphoesters during transport. There are four successive phosphoryl transfers in the PTS. Initial autophosphorylation of EI, using PEP as a substrate, is followed by transfer of the phosphoryl group from EI to HPr. EIIA catalyzes the self-phosphoryl transfer from HPr after which the phosphoryl group is transferred to histidine or cysteine residues of EIIB. The sugar is transported through the membrane-bound EIIC and is phosphorylated by the appropriate sugar-specific EIIB.

## Interactions and regulation (reference wiring, genes placed by orthology)
- Key: -> activation, -| inhibition, => induced expression, =| repressed expression, --- binding, -+- dissociation, ..> indirect effect, -/- lost interaction, ... state change.
- SFUL_913 [ptsI] -> SFUL_5754 [ptsH] (phosphorylation)
- SFUL_5754 [ptsH] -> SFUL_912 [crr]; SFUL_2500 [nagE]/SFUL_2501 [nagE]; SFUL_4127 [scrA] (phosphorylation)
- SFUL_912 [crr] is linked to D-Glucose 6-phosphate (relation type not given)
- SFUL_2500 [nagE]/SFUL_2501 [nagE] is linked to N-Acetyl-D-glucosamine 6-phosphate (relation type not given)
- SFUL_912 [crr] is linked to Maltose 6'-phosphate/D-Glucose 6-phosphate (relation type not given)
- SFUL_4127 [scrA] is linked to Sucrose 6-phosphate (relation type not given)
- SFUL_912 [crr] is linked to Arbutin 6-phosphate/Salicin 6-phosphate/6-Phospho-beta-D-glucosyl-(1,4)-D-glucose (relation type not given)
- SFUL_912 [crr] is linked to N-Acetylmuramic acid 6-phosphate (relation type not given)
- SFUL_912 [crr] is linked to alpha,alpha'-Trehalose 6-phosphate (relation type not given)
- SFUL_5754 [ptsH] -> SFUL_298 [fruA] (phosphorylation)
- D-Glucose is linked to SFUL_912 [crr] (relation type not given)
- SFUL_297 [fruK] is linked to beta-D-Fructose 1,6-bisphosphate (relation type not given)
- N-Acetyl-D-glucosamine is linked to SFUL_2500 [nagE]/SFUL_2501 [nagE] (relation type not given)
- Maltose/D-Glucose is linked to SFUL_912 [crr] (relation type not given)
- Sucrose is linked to SFUL_4127 [scrA] (relation type not given)
- Arbutin/Salicin/Cellobiose is linked to SFUL_912 [crr] (relation type not given)
- alpha,alpha-Trehalose is linked to SFUL_912 [crr] (relation type not given)
- N-Acetylmuramate is linked to SFUL_912 [crr] (relation type not given)

## Genes
- SFUL_913: PT1 Phosphoenolpyruvate-protein phosphotransferase [K08483; EC 2.7.3.9]
- SFUL_5754: Phosphocarrier, HPr family [K02784]
- SFUL_912: Phosphoenolpyruvate:carbohydrate phosphotransferase [K02777; EC 2.7.1.-]
- SFUL_2500: Phosphotransferase system IIC component [K02804; EC 2.7.1.193]
- SFUL_2501: Phosphotransferase system IIC components, glucose/maltose/N-acetylglucosamine-specific [K02804; EC 2.7.1.193]
- SFUL_4127: PTS sucrose-specific enzyme IIBC component [K02810; EC 2.7.1.211]
- SFUL_298: PTS system, fructose subfamily, IIC subunit [K02770; EC 2.7.1.202]
- SFUL_297: 1-phosphofructokinase [K00882; EC 2.7.1.56]
